Protoheme biosynthesis in Papilio xuthus

Class: Porphyrin-containing compound metabolism. Proteins placed by automatic annotation (unreviewed entries).

Sub-pathway: protoheme from protoporphyrin-IX
Step 1 of 1: protoporphyrin ferrochelatase (EC 4.98.1.1). Genes: RR46_07095 (A0A194Q673)
  heme b + 2 H(+) = protoporphyrin IX + Fe(2+) [RHEA:22584]
